EMBL GEMs Vibrio tubiashii ATCC 19109: Anaplerotic Reactions
Organism: Vibrio tubiashii ATCC 19109
7 reactions and 9 genes.
The model file names no subsystems; reactions are grouped by the subsystem or pathway that their identifiers have in BiGG, VMH, KEGG or MetaCyc, so a group may be only a fragment of its pathway.

1. Isocitrate lyase, EC 4.1.3.1
   Isocitrate → Glyoxylate + Succinate  (cytosol)
   Genes: aceA

2. Malate synthase, EC 2.3.3.9
   Acetyl-CoA + Glyoxylate + H2O → CoA + H+ + L-Malate  (cytosol)
   Genes: aceB

3. Malic enzyme (NAD), EC 1.1.1.39
   L-Malate + NAD+ → CO2 + NADH + Pyruvate  (cytosol)
   Genes: IX91_RS14085 or IX91_RS08765

4. Inorganic diphosphatase, EC 3.6.1.1
   H2O + Diphosphate → H+ + 2 Phosphate  (cytosol)
   Genes: surE or ppx or IX91_RS05845

5. Inorganic triphosphatase, EC 3.6.1.25
   H2O + Inorganic triphosphate → H+ + Phosphate + Diphosphate  (cytosol)
   Genes: surE or ppx

6. Phosphoenolpyruvate carboxylase, EC 4.1.1.31
   CO2 + H2O + Phosphoenolpyruvate → H+ + Oxaloacetate + Phosphate  (cytosol)
   Genes: ppc

7. Phosphoenolpyruvate carboxykinase, EC 4.1.1.49
   ATP + Oxaloacetate → ADP + CO2 + Phosphoenolpyruvate  (cytosol)
   Genes: pckA

Genes: aceA, aceB, IX91_RS14085, IX91_RS08765, surE, ppx, IX91_RS05845, ppc, pckA